Organism: Pontixanthobacter gangjinensis. Proteins placed by automatic annotation (unreviewed entries).

Sub-pathway: sulfite from sulfate
Step 1 of 3: sulfate adenylyltransferase (EC 2.7.7.4); adenylyl-sulfate kinase (EC 2.7.1.25). Genes: cysN (GRI36_01630, A0A6I4SIV6)
  sulfate + ATP + H(+) = adenosine 5'-phosphosulfate + diphosphate [RHEA:18133]
  adenosine 5'-phosphosulfate + ATP = 3'-phosphoadenylyl sulfate + ADP + H(+) [RHEA:24152]

Pathway: hydrogen sulfide biosynthesis (sulfur metabolism) in Pontixanthobacter gangjinensis.
